Nitrate reduction (assimilation) in Dechloromonas denitrificans

Class: Nitrogen metabolism. Proteins placed by automatic annotation (unreviewed entries).

Other members. Genes: AT959_01795 (A0A133XND7)
